Organism: Luteimonas chenhongjianii. Proteins placed by automatic annotation (unreviewed entries).

Sub-pathway: AMP from ADP
Step 1 of 1: adenylate kinase (EC 2.7.4.3). Genes: adk (CNR27_01560, A0A290XAW2)
  AMP + ATP = 2 ADP [RHEA:12973]

Sub-pathway: AMP from adenine
Step 1 of 1: adenine phosphoribosyltransferase (EC 2.4.2.7). Genes: apt (CNR27_04830, A0A290XCZ0)
  AMP + diphosphate = 5-phospho-alpha-D-ribose 1-diphosphate + adenine [RHEA:16609]

Pathway: AMP biosynthesis via salvage pathway (purine metabolism) in Luteimonas chenhongjianii.
